# Protein modification > targeting peptide maturation > endomembrane system > SPC endoplasmic signal peptidase complex > catalytic component SEC11

Organism: Spirodela polyrhiza
Source: MapMan bin assignment (MapMan store resource 545)

Genes assigned to this bin (2):
- spipo1g0019500
- spipo1g0015700

Identifier: 18.11.1.1.1
Parent bin: Protein modification > targeting peptide maturation > endomembrane system > SPC endoplasmic signal peptidase complex
